MapMan bin: Cell wall organisation > sporopollenin > biosynthesis > tetraketide alpha-pyrone reductase (TKPR)
Species: Lonicera japonica
Database: MapMan bin assignment (PLAZA 5.0)
Identifier: 21.8.1.6
Parent bin: Cell wall organisation > sporopollenin > biosynthesis

Genes assigned to this bin (3):
- Lj9A407T55
- Lj6C759T6
- Lj9A408T82
